Organism: Edaphobacter aggregans. Proteins placed by automatic annotation (unreviewed entries).

Sub-pathway: D-ribose 5-phosphate from D-ribulose 5-phosphate (non-oxidative stage)
Step 1 of 1: ribose-5-phosphate isomerase (EC 5.3.1.6). Genes: rpiA (EDE15_3019, A0A3R9WHS5)
  aldehydo-D-ribose 5-phosphate = D-ribulose 5-phosphate [RHEA:14657]

Sub-pathway: D-glyceraldehyde 3-phosphate and beta-D-fructose 6-phosphate from D-ribose 5-phosphate and D-xylulose 5-phosphate (non-oxidative stage)
Step 2 of 3: transaldolase (EC 2.2.1.2). Genes: tal (EDE15_2354, A0A428MJ23)
  D-sedoheptulose 7-phosphate + D-glyceraldehyde 3-phosphate = D-erythrose 4-phosphate + beta-D-fructose 6-phosphate [RHEA:17053]

Sub-pathway: D-ribulose 5-phosphate from D-glucose 6-phosphate (oxidative stage)
Step 1 of 3: glucose-6-phosphate dehydrogenase (NADP(+)) (EC 1.1.1.49); glucose-6-phosphate dehydrogenase [NAD(P)(+)] (EC 1.1.1.363). Genes: zwf (EDE15_0593, A0A3R9Q7B4), zwf (EDE15_3023, A0A428MKQ7)
  D-glucose 6-phosphate + NADP(+) = 6-phospho-D-glucono-1,5-lactone + NADPH + H(+) [RHEA:15841]
Step 2 of 3: 6-phosphogluconolactonase (EC 3.1.1.31). Genes: pgl (EDE15_3024, A0A428MKZ4)
  6-phospho-D-glucono-1,5-lactone + H2O = 6-phospho-D-gluconate + H(+) [RHEA:12556]
Step 3 of 3: phosphogluconate dehydrogenase (NADP(+)-dependent, decarboxylating) (EC 1.1.1.44). Genes: EDE15_1646 (A0A3R9Q906)
  6-phospho-D-gluconate + NADP(+) = D-ribulose 5-phosphate + CO2 + NADPH [RHEA:10116]

Pathway: pentose phosphate pathway (carbohydrate degradation) in Edaphobacter aggregans.
